One subsystem of EMBL GEMs Cobetia marina JCM 21022, a genome-scale metabolic model of Cobetia marina JCM 21022: 80 reactions and 89 genes.
The model file names no subsystems; reactions are grouped by the subsystem or pathway that their identifiers have in BiGG, VMH, KEGG or MetaCyc, so a group may be only a fragment of its pathway.

1. 2 Phosphoglycolate transport inout via proton symport
   H+ [extracellular space] + 2-Phosphoglycolate [extracellular space] ⇌ 2-Phosphoglycolate [cytosol] + H+ [cytosol]

2. 4-hydroxy-L-threonine transport
   4-Hydroxy-L-threonine [extracellular space] ⇌ 4-Hydroxy-L-threonine [periplasm]
   Genes: BFX80_RS04130

3. Acetoin transport via ABC system
   ATP [cytosol] + H2O [cytosol] + R Acetoin [extracellular space] → ADP [cytosol] + H+ [cytosol] + Phosphate [cytosol] + R Acetoin [cytosol]

4. Adenosine transport in via proton symport
   Adenosine [extracellular space] + H+ [extracellular space] → Adenosine [cytosol] + H+ [cytosol]
   Genes: BFX80_RS17430

5. L-alanine transport via ABC system
   ATP [cytosol] + H2O [cytosol] + L-Alanine [extracellular space] → ADP [cytosol] + L-Alanine [cytosol] + H+ [cytosol] + Phosphate [cytosol]
   Genes: livH and WP_084208548.1 and BFX80_RS08305 and WP_084209691.1 and BFX80_RS08315

6. L-arabinose transport via proton symport
   L-Arabinose [extracellular space] + H+ [extracellular space] ⇌ L-Arabinose [cytosol] + H+ [cytosol]
   Genes: WP_084208567.1

7. L aspartate reversible transport via proton symport
   L-Aspartate [extracellular space] + H+ [extracellular space] ⇌ L-Aspartate [cytosol] + H+ [cytosol]
   Genes: BFX80_RS09580

8. Cadminum transport out via antiport
   Cadmium [cytosol] + H+ [extracellular space] + Potassium [extracellular space] → H+ [cytosol] + Potassium [cytosol] + Cadmium [extracellular space]

9. Citrate transport in via Ni complex
   Citrate [extracellular space] + H+ [extracellular space] + Nickel [extracellular space] → Citrate [cytosol] + H+ [cytosol] + Nickel [cytosol]

10. Cobalt (Co+2) transport via diffusion (extracellular to cytoplasm)
   Co2+ [cytosol] ⇌ Co2+ [extracellular space]
   Genes: BFX80_RS04375

11. L-carnitine transport via ABC system
   ATP [cytosol] + H2O [cytosol] + L-Carnitine [extracellular space] → ADP [cytosol] + L-Carnitine [cytosol] + H+ [cytosol] + Phosphate [cytosol]

12. L cystine transport via ABC system
   ATP [cytosol] + H2O [cytosol] + L-Cystathionine [extracellular space] → ADP [cytosol] + L-Cystathionine [cytosol] + H+ [cytosol] + Phosphate [cytosol]

13. Cytidine transport in via proton symport
   Cytidine [extracellular space] + H+ [extracellular space] → Cytidine [cytosol] + H+ [cytosol]
   Genes: BFX80_RS13595 or BFX80_RS17430

14. Diacetyl transport out via proton antiport
   H+ [extracellular space] + Diacetyl [cytosol] → H+ [cytosol] + Diacetyl [extracellular space]

15. D-alanine transport via proton symport
   D-Alanine [extracellular space] + H+ [extracellular space] ⇌ D-Alanine [cytosol] + H+ [cytosol]
   Genes: WP_077372732.1

16. Dextrin transport in via proton symport
   H+ [extracellular space] + Dextrin [extracellular space] → H+ [cytosol] + Dextrin [cytosol]

17. D-serine transport via proton symport
   H+ [extracellular space] + D-Serine [extracellular space] ⇌ H+ [cytosol] + D-Serine [cytosol]
   Genes: WP_077372732.1

18. Ethanolamine transport inout via proton symport
   Ethanolamine [extracellular space] + H+ [extracellular space] → Ethanolamine [cytosol] + H+ [cytosol]
   Genes: WP_084208255.1

19. Iron (II) transport via ABC system
   ATP [cytosol] + H2O [cytosol] + Fe2+ [extracellular space] → ADP [cytosol] + Fe2+ [cytosol] + H+ [cytosol] + Phosphate [cytosol]
   Genes: WP_084207910.1 and BFX80_RS07010

20. Iron (III) transport via ABC system, EC 3.6.3.30
   ATP [cytosol] + H2O [cytosol] + Fe3+ [extracellular space] → ADP [cytosol] + Fe3+ [cytosol] + H+ [cytosol] + Phosphate [cytosol]
   Genes: WP_084207910.1 and BFX80_RS07010

21. Formate transport in via proton symport
   Formate [extracellular space] + H+ [extracellular space] → Formate [cytosol] + H+ [cytosol]
   Genes: WP_084208067.1

22. D-fructose transport via PEP:Pyr PTS
   Phosphoenolpyruvate [cytosol] + D-Fructose [extracellular space] → D-Fructose 1-phosphate [cytosol] + Pyruvate [cytosol]
   Genes: ptsP and BFX80_RS03240

23. D-fructose transport in via proton symport (periplasm)
   D-Fructose [periplasm] + H+ [periplasm] → D-Fructose [cytosol] + H+ [cytosol]
   Genes: WP_084208567.1

24. Fumarate reversible transport via symport
   Fumarate [extracellular space] + H+ [extracellular space] ⇌ Fumarate [cytosol] + H+ [cytosol]
   Genes: BFX80_RS09580

25. D-galactonate transport via proton symport, reversible
   D-Galactonate [extracellular space] + H+ [extracellular space] ⇌ D-Galactonate [cytosol] + H+ [cytosol]
   Genes: WP_084208993.1

26. D galactose transport in via proton symport
   D-Galactose [extracellular space] + H+ [extracellular space] → D-Galactose [cytosol] + H+ [cytosol]
   Genes: BFX80_RS00740 or WP_084208567.1 or BFX80_RS10990

27. D-glucose transport via ABC system, EC 3.6.3.17
   ATP [cytosol] + H2O [cytosol] + D-Glucose [extracellular space] → ADP [cytosol] + D-Glucose [cytosol] + H+ [cytosol] + Phosphate [cytosol]
   Genes: BFX80_RS11160 and BFX80_RS11165 and BFX80_RS14350

28. D-gluconate transport via proton symport, reversible
   D-Gluconate [extracellular space] + H+ [extracellular space] ⇌ D-Gluconate [cytosol] + H+ [cytosol]
   Genes: BFX80_RS07405

29. L-glutamine transport via ABC system, EC 3.6.3.21
   ATP [cytosol] + H2O [cytosol] + L-Glutamine [extracellular space] → ADP [cytosol] + L-Glutamine [cytosol] + H+ [cytosol] + Phosphate [cytosol]
   Genes: BFX80_RS17660 and BFX80_RS17670 and BFX80_RS17665

30. L-glutamate transport via ABC system, EC 3.6.3.21
   ATP [cytosol] + H2O [cytosol] + L-Glutamate [extracellular space] → ADP [cytosol] + L-Glutamate [cytosol] + H+ [cytosol] + Phosphate [cytosol]
   Genes: BFX80_RS09845 and BFX80_RS17670

31. L glutamate transport via proton symport  reversible
   L-Glutamate [extracellular space] + H+ [extracellular space] ⇌ L-Glutamate [cytosol] + H+ [cytosol]
   Genes: BFX80_RS09580 or BFX80_RS11420

32. Na+/glutamate symport
   L-Glutamate [extracellular space] + Sodium [extracellular space] → L-Glutamate [cytosol] + Sodium [cytosol]
   Genes: gltS or BFX80_RS11420

33. Glycine transport via ABC system
   ATP [cytosol] + H2O [cytosol] + Glycine [periplasm] → ADP [cytosol] + Glycine [cytosol] + H+ [cytosol] + Phosphate [cytosol]
   Genes: BFX80_RS17230 and BFX80_RS17240 and BFX80_RS17245 and BFX80_RS17235

34. Glycine betaine transport via ABC system
   ATP [cytosol] + H2O [cytosol] + Glycine betaine [extracellular space] → ADP [cytosol] + Glycine betaine [cytosol] + H+ [cytosol] + Phosphate [cytosol]
   Genes: BFX80_RS09675 and BFX80_RS09680 and BFX80_RS09685

35. Glycine betaine transport via proton symport, reversible
   Glycine betaine [extracellular space] + H+ [extracellular space] ⇌ Glycine betaine [cytosol] + H+ [cytosol]
   Genes: BFX80_RS07610 or BFX80_RS10965 or BFX80_RS10970

36. Sn-Glycerol 3-phosphate transport via ABC system, EC 3.6.3.20
   ATP [cytosol] + H2O [cytosol] + Glycerol 3-phosphate [extracellular space] → ADP [cytosol] + Glycerol 3-phosphate [cytosol] + H+ [cytosol] + Phosphate [cytosol]
   Genes: ugpA and ugpE and WP_084209797.1 and BFX80_RS14350

37. Glycerol-3-phosphate : phosphate antiporter
   Phosphate [cytosol] + Glycerol 3-phosphate [extracellular space] → Glycerol 3-phosphate [cytosol] + Phosphate [extracellular space]
   Genes: glpT

38. Glycerol transport via uniport (facilitated diffusion)
   Glycerol [extracellular space] → Glycerol [cytosol]
   Genes: BFX80_RS05380

39. Hexadecanoate transport via proton symport
   H+ [periplasm] + Hexadecanoate (n-C16:0) [periplasm] → H+ [cytosol] + Hexadecanoate (n-C16:0) [cytosol]
   Genes: BFX80_RS08030 or WP_077377706.1

40. L histidine reversible transport via proton symport
   H+ [extracellular space] + L-Histidine [extracellular space] ⇌ H+ [cytosol] + L-Histidine [cytosol]
   Genes: BFX80_RS08670

41. L-isoleucine transport via ABC system
   ATP [cytosol] + H2O [cytosol] + L-Isoleucine [extracellular space] → ADP [cytosol] + H+ [cytosol] + L-Isoleucine [cytosol] + Phosphate [cytosol]
   Genes: livH and WP_084208548.1 and BFX80_RS08305 and WP_084209691.1 and BFX80_RS08315

42. L isoleucine reversible transport via proton symport
   H+ [extracellular space] + L-Isoleucine [extracellular space] ⇌ H+ [cytosol] + L-Isoleucine [cytosol]
   Genes: WP_084209773.1 or (BFX80_RS09655 and WP_084209722.1)

43. Inositol transport in via proton symport
   H+ [extracellular space] + Myo-Inositol [extracellular space] ⇌ H+ [cytosol] + Myo-Inositol [cytosol]

44. Potassium transport via uniport (facilitated diffusion)
   Potassium [extracellular space] → Potassium [cytosol]
   Genes: BFX80_RS15580

45. L-leucine transport via ABC system
   ATP [cytosol] + H2O [cytosol] + L-Leucine [extracellular space] → ADP [cytosol] + H+ [cytosol] + L-Leucine [cytosol] + Phosphate [cytosol]
   Genes: livH and WP_084208548.1 and BFX80_RS08305 and WP_084209691.1 and BFX80_RS08315

46. L leucine reversible transport via proton symport
   H+ [extracellular space] + L-Leucine [extracellular space] ⇌ H+ [cytosol] + L-Leucine [cytosol]
   Genes: WP_084209773.1 or (BFX80_RS09655 and WP_084209722.1)

47. L-leucine transport in via sodium symport
   L-Leucine [periplasm] + Sodium [periplasm] ⇌ L-Leucine [cytosol] + Sodium [cytosol]
   Genes: WP_084209773.1

48. L lysine transport out via proton antiport reversible
   L-Lysine [cytosol] + H+ [extracellular space] → H+ [cytosol] + L-Lysine [extracellular space]
   Genes: BFX80_RS12355

49. Malate HNa lactate antiporter
   L-Lactate [cytosol] + Sodium [cytosol] + 2 H+ [extracellular space] + L-Malate [extracellular space] → 2 H+ [cytosol] + L-Malate [cytosol] + L-Lactate [extracellular space] + Sodium [extracellular space]
   Genes: nhaC

50. L malate reversible transport via proton symport
   H+ [extracellular space] + L-Malate [extracellular space] ⇌ H+ [cytosol] + L-Malate [cytosol]
   Genes: BFX80_RS09580

51. Namalate symporter
   L-Malate [extracellular space] + Sodium [extracellular space] → L-Malate [cytosol] + Sodium [cytosol]
   Genes: BFX80_RS15625

52. Maltose transport via ABC system, EC 3.6.3.19
   ATP [cytosol] + H2O [cytosol] + Maltose [extracellular space] → ADP [cytosol] + H+ [cytosol] + Maltose [cytosol] + Phosphate [cytosol]
   Genes: BFX80_RS11160 and BFX80_RS11165 and BFX80_RS14350

53. MALTHPabc
   ATP [cytosol] + H2O [cytosol] + Maltoheptaose [extracellular space] → ADP [cytosol] + H+ [cytosol] + Maltoheptaose [cytosol] + Phosphate [cytosol]
   Genes: BFX80_RS11160 and BFX80_RS11165 and BFX80_RS14350

54. L-methionine transport via ABC system
   ATP [cytosol] + H2O [cytosol] + L-Methionine [extracellular space] → ADP [cytosol] + H+ [cytosol] + L-Methionine [cytosol] + Phosphate [cytosol]
   Genes: BFX80_RS05425 and BFX80_RS05420 and BFX80_RS05415

55. Magnesium transport in/out via permease (no H+)
   Magnesium [extracellular space] → Magnesium [cytosol]
   Genes: BFX80_RS04375

56. NADH: quinone oxidoreductas, NQR-type
   4 H+ [cytosol] + Sodium [cytosol] + NADH [cytosol] + Ubiquinone-8 [cytosol] → NAD+ [cytosol] + Ubiquinol-8 [cytosol] + 3 H+ [periplasm] + Sodium [periplasm]
   Genes: BFX80_RS13195 and BFX80_RS13190 and BFX80_RS13185 and nqrF and nqrE and BFX80_RS13200

57. Sodium proton antiporter (H:NA is 2)
   Sodium [cytosol] + 2 H+ [extracellular space] → 2 H+ [cytosol] + Sodium [extracellular space]
   Genes: BFX80_RS12335

58. Ammonia ireversible transport (periplasm)
   H+ [periplasm] + Ammonium [periplasm] → H+ [cytosol] + Ammonium [cytosol]
   Genes: amtB

59. Octadecanoate transport via proton symport
   H+ [periplasm] + Octadecanoate (n-C18:0) [periplasm] → H+ [cytosol] + Octadecanoate (n-C18:0) [cytosol]
   Genes: WP_077379273.1

60. Octadecenoate transport via proton symport
   H+ [periplasm] + Octadecenoate (n-C18:1) [periplasm] → H+ [cytosol] + Octadecenoate (n-C18:1) [cytosol]
   Genes: WP_077379273.1

61. Pdima translocase
   Phthiocerol dimycocerosate A (Mtb) [cytosol] → Phthiocerol dimycocerosate A (Mtb) [extracellular space]

62. Phosphate transport via ABC system, EC 3.6.3.27
   ATP [cytosol] + H2O [cytosol] + Phosphate [extracellular space] → ADP [cytosol] + H+ [cytosol] + 2 Phosphate [cytosol]
   Genes: pstB

63. L-proline transport via ABC system
   ATP [cytosol] + H2O [cytosol] + L-Proline [extracellular space] → ADP [cytosol] + H+ [cytosol] + Phosphate [cytosol] + L-Proline [cytosol]
   Genes: BFX80_RS09675 and BFX80_RS09680 and BFX80_RS09685

64. Putrescine transport via ABC system, EC 3.6.3.31
   ATP [cytosol] + H2O [cytosol] + Putrescine [extracellular space] → ADP [cytosol] + H+ [cytosol] + Phosphate [cytosol] + Putrescine [cytosol]
   Genes: potC and WP_077377384.1 and potB and potA

65. Raffinose transport in via proton symport
   H+ [extracellular space] + Raffinose [extracellular space] → H+ [cytosol] + Raffinose [cytosol]

66. D-ribose transport via ABC system, EC 3.6.3.17
   ATP [cytosol] + H2O [cytosol] + D-Ribose [extracellular space] → ADP [cytosol] + H+ [cytosol] + Phosphate [cytosol] + D-Ribose [cytosol]
   Genes: (BFX80_RS11160 and BFX80_RS11165 and BFX80_RS14350) or (rbsB and rbsC and rbsD and WP_084209705.1)

67. Ferredoxin:NAD oxidoreductase ( 2 protons traslocation)
   3 H+ [cytosol] + NAD+ [cytosol] + Ferredoxin (reduced form 4:2) [cytosol] → NADH [cytosol] + 2 H+ [extracellular space] + Ferredoxin (oxidized form 4:2) [cytosol]
   Genes: rsxA and rsxD and rsxE and rsxG and rsxB and WP_084209647.1

68. Sulfate transport in via proton symport
   H+ [extracellular space] + Sulfate [extracellular space] → H+ [cytosol] + Sulfate [cytosol]
   Genes: BFX80_RS03825

69. Spermidine transport via ABC system, EC 3.6.3.31
   ATP [cytosol] + H2O [cytosol] + Spermidine [extracellular space] → ADP [cytosol] + H+ [cytosol] + Phosphate [cytosol] + Spermidine [cytosol]
   Genes: potC and WP_077377384.1 and potB and potA

70. Sulfur diffusion
   Sulfur [extracellular space] ⇌ Sulfur [cytosol]
   Genes: none (spontaneous)

71. Sulfate transport via ABC system, EC 3.6.3.25
   ATP [cytosol] + H2O [cytosol] + Sulfate [extracellular space] → ADP [cytosol] + H+ [cytosol] + Phosphate [cytosol] + Sulfate [cytosol]
   Genes: sulP

72. Thymidine transport in via proton symport
   H+ [extracellular space] + Thymidine [extracellular space] → H+ [cytosol] + Thymidine [cytosol]
   Genes: BFX80_RS13595 or BFX80_RS17430

73. Trehalose  transport via ABC system
   ATP [cytosol] + H2O [cytosol] + Trehalose [extracellular space] → ADP [cytosol] + H+ [cytosol] + Phosphate [cytosol] + Trehalose [cytosol]
   Genes: BFX80_RS11160 and BFX80_RS11165 and BFX80_RS14350

74. Thiosulfate transport via ABC system, EC 3.6.3.25
   ATP [cytosol] + H2O [cytosol] + Thiosulfate [extracellular space] → ADP [cytosol] + H+ [cytosol] + Phosphate [cytosol] + Thiosulfate [cytosol]
   Genes: sulP

75. Uracil transport in via proton symport
   H+ [extracellular space] + Uracil [extracellular space] → H+ [cytosol] + Uracil [cytosol]
   Genes: WP_077379380.1 or WP_084208147.1

76. L-valine transport via ABC system
   ATP [cytosol] + H2O [cytosol] + L-Valine [extracellular space] → ADP [cytosol] + H+ [cytosol] + Phosphate [cytosol] + L-Valine [cytosol]
   Genes: livH and WP_084208548.1 and BFX80_RS08305 and WP_084209691.1 and BFX80_RS08315

77. L valine reversible transport via proton symport
   H+ [extracellular space] + L-Valine [extracellular space] ⇌ H+ [cytosol] + L-Valine [cytosol]
   Genes: WP_084209773.1 or (BFX80_RS09655 and WP_084209722.1)

78. Xanthine transport in via proton symport
   H+ [extracellular space] + Xanthine [extracellular space] → H+ [cytosol] + Xanthine [cytosol]
   Genes: BFX80_RS09910

79. D-xylose transport via ABC system
   ATP [cytosol] + H2O [cytosol] + D-Xylose [extracellular space] → ADP [cytosol] + H+ [cytosol] + Phosphate [cytosol] + D-Xylose [cytosol]
   Genes: BFX80_RS11160 and BFX80_RS11165 and BFX80_RS14350

80. D-xylose transport in via proton symport
   H+ [extracellular space] + D-Xylose [extracellular space] → H+ [cytosol] + D-Xylose [cytosol]
   Genes: WP_084208567.1 or BFX80_RS11085

Subsystem: Transport